A KEGG organism pathway
Organism: Neisseria animalis (Prokaryotes > Bacteria > Betaproteobacteria > Neisseria)
Genes are placed on KEGG's reference pathway by orthology. The organism may not use every step.

Reactions:
* Cyclohexane-1-carboxylate => trans-4-Hydroxycyclohexanecarboxylate. Cyclohexane-1-carboxylate + 2 Reduced ferredoxin + Oxygen + 2 H+ <=> trans-4-Hydroxycyclohexanecarboxylate + 2 Oxidized ferredoxin + H2O (R13327, EC 1.14.15.40). Catalysed by ferredoxin, 2Fe-2S: fdx (D0T90_00225).
* 2-Hydroxymuconate <=> gamma-Oxalocrotonate (R03966, EC 5.3.2.6). Catalysed by 4-oxalocrotonate tautomerase: D0T90_08155.
* 3,4-Dihydroxybenzoate => 4-Carboxy-2-hydroxymuconate semialdehyde. 3,4-Dihydroxybenzoate + Oxygen <=> 4-Carboxy-2-hydroxymuconate semialdehyde (R01632, EC 1.13.11.8). Catalysed by protocatechuate 4,5-dioxygenase, alpha chain: ligA (D0T90_09310); protocatechuate 4,5-dioxygenase, beta chain: D0T90_09305.
* Parapyruvate => Pyruvate. Parapyruvate <=> 2 Pyruvate (R00008, EC 4.1.3.17). Catalysed by 4-hydroxy-4-methyl-2-oxoglutarate aldolase: ligK (D0T90_09325).
* 4-Hydroxybenzoate <=> 3,4-Dihydroxybenzoate. 4-Hydroxybenzoate + Oxygen + NADPH + H+ <=> 3,4-Dihydroxybenzoate + NADP+ + H2O (R01298, EC 1.14.13.2). Catalysed by p-hydroxybenzoate 3-monooxygenase: pobA (D0T90_09320).
* 3-Hydroxybenzoate => 2,5-Dihydroxybenzoate. 3-Hydroxybenzoate + Oxygen + NADH + H+ <=> 2,5-Dihydroxybenzoate + NAD+ + H2O (R02589, EC 1.14.13.24). Catalysed by 3-hydroxybenzoate 6-monooxygenase: D0T90_04540.
* 2-Hydroxy-2-hydropyrone-4,6-dicarboxylate => 2-Pyrone-4,6-dicarboxylate. 2-Hydroxy-2-hydropyrone-4,6-dicarboxylate + NAD+ <=> 2-Pyrone-4,6-dicarboxylate + NADH + H+ (R04278, EC 1.1.1.312). Catalysed by 2-hydroxy-4-carboxymuconate semialdehyde hemiacetal dehydrogenase: D0T90_09300.
* 2-Pyrone-4,6-dicarboxylate => (1E)-4-Oxobut-1-ene-1,2,4-tricarboxylate. 2-Pyrone-4,6-dicarboxylate + H2O <=> (1E)-4-Oxobut-1-ene-1,2,4-tricarboxylate (R04277, EC 3.1.1.57). Catalysed by 2-pyrone-4,6-dicarboxylate lactonase: D0T90_09315.
* (1E)-4-Oxobut-1-ene-1,2,4-tricarboxylate => 4-Carboxy-4-hydroxy-2-oxoadipate. 4-Carboxy-4-hydroxy-2-oxoadipate <=> (1E)-4-Oxobut-1-ene-1,2,4-tricarboxylate + H2O (R04478, EC 4.2.1.83). Catalysed by 4-oxalmesaconate hydratase: D0T90_09330.
* 4-Carboxy-4-hydroxy-2-oxoadipate <=> Oxaloacetate + Pyruvate (R00350, EC 4.1.3.17). Catalysed by 4-hydroxy-4-methyl-2-oxoglutarate aldolase: ligK.
* (1E)-4-Oxobut-1-ene-1,2,4-tricarboxylate <=> (1E,3E)-4-Hydroxybuta-1,3-diene-1,2,4-tricarboxylate (R07839, EC 5.3.2.8). Catalysed by 4-oxalomesaconate tautomerase: D0T90_09285.
* 2-Hydroxy-2-hydropyrone-4,6-dicarboxylate => 2-Pyrone-4,6-dicarboxylate. 2-Hydroxy-2-hydropyrone-4,6-dicarboxylate + NADP+ <=> 2-Pyrone-4,6-dicarboxylate + NADPH + H+ (R04279, EC 1.1.1.312). Catalysed by 2-hydroxy-4-carboxymuconate semialdehyde hemiacetal dehydrogenase: D0T90_09300.

The pathway described above: Benzoate degradation - Neisseria animalis
KEGG pathway naq00362
Class: Metabolism > Xenobiotics biodegradation and metabolism
